MapMan bin: Cell cycle organisation > organelle division > plastid division > peptidoglycan system > UDP-N-acetylmuramic acid pentapeptide formation
Species: Magnolia biondii
Database: MapMan bin assignment (PLAZA 5.0)
Identifier: 13.6.1.8.2
Parent bin: Cell cycle organisation > organelle division > plastid division > peptidoglycan system
Child terms with annotated genes: Cell cycle organisation > organelle division > plastid division > peptidoglycan system > UDP-N-acetylmuramic acid pentapeptide formation > enzyme MurD (1); Cell cycle organisation > organelle division > plastid division > peptidoglycan system > UDP-N-acetylmuramic acid pentapeptide formation > enzyme MurE (1); Cell cycle organisation > organelle division > plastid division > peptidoglycan system > UDP-N-acetylmuramic acid pentapeptide formation > enzyme MurF (1)

Cell cycle organisation > organelle division > plastid division > peptidoglycan system > UDP-N-acetylmuramic acid pentapeptide formation > enzyme MurD (1):
- MBI01_g36431_MAGBIO

Cell cycle organisation > organelle division > plastid division > peptidoglycan system > UDP-N-acetylmuramic acid pentapeptide formation > enzyme MurE (1):
MBI18_g45367_MAGBIO

Cell cycle organisation > organelle division > plastid division > peptidoglycan system > UDP-N-acetylmuramic acid pentapeptide formation > enzyme MurF (1):
MBI06_g27478_MAGBIO
